Organism: Dioscorea dumetorum
Source: MapMan bin assignment (PLAZA 5.0)

Genes assigned to this bin (1):
- DDU512G0104

MapMan bin: RNA processing > RNA surveillance > exosome complex > associated co-factor activities > regulatory cofactor (RST1)
Identifier: 16.4.1.2.7
Parent bin: RNA processing > RNA surveillance > exosome complex > associated co-factor activities
